Nitrogen metabolism in Baudoinia panamericana UAMH 10762

Class: Energy metabolism. Proteins placed by automatic annotation (unreviewed entries).

Member: glutamate synthase (NADH) (EC 1.4.1.14). Genes: BAUCODRAFT_475239 (M2NC41)
  2 L-glutamate + NAD(+) = L-glutamine + 2-oxoglutarate + NADH + H(+) [RHEA:13753]
